Pathway: Starch and sucrose metabolism - Pikeienuella piscinae
KEGG pathway hdh00500
Organism: Pikeienuella piscinae (Prokaryotes > Bacteria > Alphaproteobacteria > Pikeienuella)
Derived from the reference map by orthology, which does not show that the pathway is active here.
Class: Metabolism > Carbohydrate metabolism

Reactions:
- D-Glucose 1-phosphate => UDP-glucose. UTP + D-Glucose 1-phosphate <=> Diphosphate + UDP-glucose (R00289, EC 2.7.7.9). Catalysed by UTP--glucose-1-phosphate uridylyltransferase: galU (G5B40_16495).
- D-Glucose 1-phosphate <=> D-Glucose 6-phosphate (R08639, EC 5.4.2.2). Catalysed by phosphomannomutase / phosphoglucomutase: G5B40_09190.
- D-Glucose 1-phosphate => CDP-glucose. CTP + D-Glucose 1-phosphate <=> Diphosphate + CDP-glucose (R00956, EC 2.7.7.33). Catalysed by glucose-1-phosphate cytidylyltransferase: rfbF (G5B40_12355).
- D-Glucose 6-phosphate <=> D-Fructose 6-phosphate (R00771, EC 5.3.1.9). Catalysed by glucose-6-phosphate isomerase: pgi (G5B40_10405).
